Pantothenate/CoA biosynthesis in Anaerotruncus colihominis VE303-02

Genome GCF_023008305.1 (Clostridia); 4 of 13 orthologous groups present.

- PanE, Ketopantoate reductase (COG1893; EC 1.1.1.169): K5I23_RS06415 (WP_055245813.1, 308 aa), K5I23_RS13220 (WP_024730124.1, 356 aa)
  (R)-pantoate + NADP(+) = 2-dehydropantoate + NADPH + H(+)
- CoaBC, Phosphopantothenoylcysteine synthetase (COG0452; EC 4.1.1.36;EC 6.3.2.5): K5I23_RS09700 (WP_040343205.1, 400 aa)
  N-[(R)-4-phosphopantothenoyl]-L-cysteine + H(+) = (R)-4'-phosphopantetheine + CO2; (R)-4'-phosphopantothenate + L-cysteine + CTP = N-[(R)-4-phosphopantothenoyl]-L-cysteine + CMP + diphosphate + H(+)
- CoaD, Phosphopantetheine adenylyltransferase (COG0669; EC 2.7.7.3): K5I23_RS03845 (WP_040342120.1, 170 aa)
  (R)-4'-phosphopantetheine + ATP + H(+) = 3'-dephospho-CoA + diphosphate
- CoaE, Dephospho-CoA kinase (COG0237; EC 2.7.1.24): K5I23_RS11545 (WP_024729914.1, 232 aa)
  3'-dephospho-CoA + ATP = ADP + CoA + H(+)
Not found in this genome: PanB (COG0413), PanD (COG0853), GadA (COG0076), PanC (COG0414), aPPS (COG1701), CoaA (COG1072), PanK (COG5146), PoK (COG1829), CAB4 (COG1019)
